Thiamine diphosphate biosynthesis in Vulcaniibacterium tengchongense

Class: Cofactor biosynthesis. Proteins placed by automatic annotation (unreviewed entries).

Sub-pathway: thiamine phosphate from 4-amino-2-methyl-5-diphosphomethylpyrimidine and 4-methyl-5-(2-phosphoethyl)-thiazole
Step 1 of 1: thiamine phosphate synthase (EC 2.5.1.3). Genes: thiE (EDC50_2625, A0A3N4V7Q4)
  4-methyl-5-(2-phosphooxyethyl)-thiazole + 4-amino-2-methyl-5-(diphosphooxymethyl)pyrimidine + H(+) = thiamine phosphate + diphosphate [RHEA:22328]
  2-(2-carboxy-4-methylthiazol-5-yl)ethyl phosphate + 4-amino-2-methyl-5-(diphosphooxymethyl)pyrimidine + 2 H(+) = thiamine phosphate + CO2 + diphosphate [RHEA:47848]
  2-[(2R,5Z)-2-carboxy-4-methylthiazol-5(2H)-ylidene]ethyl phosphate + 4-amino-2-methyl-5-(diphosphooxymethyl)pyrimidine + 2 H(+) = thiamine phosphate + CO2 + diphosphate [RHEA:47844]

Sub-pathway: thiamine diphosphate from thiamine phosphate
Step 1 of 1: thiamine-phosphate kinase (EC 2.7.4.16). Genes: thiL (EDC50_1358, A0A3N4VAE1)
  thiamine phosphate + ATP = thiamine diphosphate + ADP [RHEA:15913]

Not placed at a step:
Member: phosphomethylpyrimidine synthase (EC 4.1.99.17). Genes: thiC (EDC50_2644, A0A3N4VPN1)
  5-amino-1-(5-phospho-beta-D-ribosyl)imidazole + S-adenosyl-L-methionine = 4-amino-2-methyl-5-(phosphooxymethyl)pyrimidine + CO + 5'-deoxyadenosine + formate + L-methionine + 3 H(+) [RHEA:24840]
Member: thiazole synthase (EC 2.8.1.10). Genes: thiG (EDC50_0066, A0A3N4W4A6)
  [ThiS sulfur-carrier protein]-C-terminal-Gly-aminoethanethioate + 2-iminoacetate + 1-deoxy-D-xylulose 5-phosphate = [ThiS sulfur-carrier protein]-C-terminal Gly-Gly + 2-[(2R,5Z)-2-carboxy-4-methylthiazol-5(2H)-ylidene]ethyl phosphate + 2 H2O + H(+) [RHEA:26297]
Other members. Genes: EDC50_0534 (A0A3N4VWA9)
